Oxalate degradation in Streptomyces pactum

Class: Metabolic intermediate degradation. Proteins placed by automatic annotation (unreviewed entries).

Sub-pathway: CO(2) and formate from oxalate
Step 1 of 2: formyl-CoA transferase (EC 2.8.3.16). Genes: frc (B1H29_06165, A0A1S6J4C9)
  formyl-CoA + oxalate = oxalyl-CoA + formate [RHEA:16545]
